A KEGG organism pathway
Organism: Vibrio cyclitrophicus (Prokaryotes > Bacteria > other Gammaproteobacteria > Vibrio)
The steps and any description are KEGG's general ones. This genome's genes are matched to them by orthology.

Reactions:
Chorismate <=> Isochorismate (R01717, EC 5.4.4.2). Catalysed by menaquinone-specific isochorismate synthase: FAZ90_10495.
2,3-Dihydroxybenzoate => Enterochelin. 6 ATP + 3 2,3-Dihydroxybenzoate + 3 L-Serine <=> Enterochelin + 6 AMP + 6 Diphosphate (R07644, EC 6.3.2.14). Catalysed by enterobactin synthetase component D / holo-[acyl-carrier protein] synthase: FAZ90_08110.

This pathway is Biosynthesis of siderophore group nonribosomal peptides - Vibrio cyclitrophicus.
KEGG pathway vcc01053
Class: Metabolism > Metabolism of terpenoids and polyketides
